AGORA2 Cutibacterium acnes PA 21 1 L1: Inositol phosphate metabolism
Organism: Cutibacterium acnes PA 21 1 L1
7 reactions and 9 genes.

1. inositol 2 dehydrogenase (INS2D), EC 1.1.1.18
   myo-inositol + NAD+ → 2-Inosose + H+ + NADH  (cytosol)
   Genes: Cutibacterium_acnes_PA_21_1_L1__.RAST.CDS.491 or Cutibacterium_acnes_PA_21_1_L1__.RAST.CDS.501 or Cutibacterium_acnes_PA_21_1_L1__.RAST.CDS.494

2. 2-Inosose dehydratase (2INSD), EC 4.2.1.44
   2-Inosose → D-2,3-Diketo 4-deoxy-epi-inositol + H2O  (cytosol)
   Genes: Cutibacterium_acnes_PA_21_1_L1__.RAST.CDS.500 or Cutibacterium_acnes_PA_21_1_L1__.RAST.CDS.499

3. D-2,3-Diketo 4-deoxy-epi-inositol dehydratase (DKDID), EC 3.7.1
   D-2,3-Diketo 4-deoxy-epi-inositol + H2O → 2-deoxy-5-keto-D-gluconic acid + H+  (cytosol)
   Genes: Cutibacterium_acnes_PA_21_1_L1__.RAST.CDS.487

4. 5-deoxy-glucuronate isomerase (EC 5.3.1.-) (5DGCLURI), EC 5.3.1.30
   5-Deoxy glucuronic acid ⇌ 2-deoxy-5-keto-D-gluconic acid  (cytosol)
   Genes: Cutibacterium_acnes_PA_21_1_L1__.RAST.CDS.486

5. 2-Deoxy-5-Keto-D-gluconate kinase (D5KGK), EC 2.7.1.92
   ATP + 2-deoxy-5-keto-D-gluconic acid → ADP + 6-phosphonato-5-dehydro-2-deoxy-D-gluconate(3-) + H+  (cytosol)
   Genes: Cutibacterium_acnes_PA_21_1_L1__.RAST.CDS.484 and Cutibacterium_acnes_PA_21_1_L1__.RAST.CDS.486

6. 2-Deoxy-5-keto-D-gluconate 6-phosphate aldolase (D5KGPA), EC 4.1.2.29
   6-phosphonato-5-dehydro-2-deoxy-D-gluconate(3-) → Dihydroxyacetone phosphate + 3-oxopropanoate  (cytosol)
   Genes: Cutibacterium_acnes_PA_21_1_L1__.RAST.CDS.485

7. D-2,3-Dikety 4-deoxy-epi-inisitol dehydratase (DKDID2), EC 3.7.1.22
   D-2,3-Diketo 4-deoxy-epi-inositol + H2O → 5-Deoxy glucuronic acid + H+  (cytosol)
   Genes: Cutibacterium_acnes_PA_21_1_L1__.RAST.CDS.487

Genes: Cutibacterium_acnes_PA_21_1_L1__.RAST.CDS.500, Cutibacterium_acnes_PA_21_1_L1__.RAST.CDS.499, Cutibacterium_acnes_PA_21_1_L1__.RAST.CDS.486, Cutibacterium_acnes_PA_21_1_L1__.RAST.CDS.484, Cutibacterium_acnes_PA_21_1_L1__.RAST.CDS.485, Cutibacterium_acnes_PA_21_1_L1__.RAST.CDS.487, Cutibacterium_acnes_PA_21_1_L1__.RAST.CDS.491, Cutibacterium_acnes_PA_21_1_L1__.RAST.CDS.501, Cutibacterium_acnes_PA_21_1_L1__.RAST.CDS.494